Organism: Hordeum vulgare
Source: MapMan bin assignment (PLAZA 5.0)

Genes assigned to this bin (1):
- Horvu_MOREX_2H01G277100

MapMan bin: Cell cycle organisation > organelle division > plastid division > plastid-nucleoid partitioning factor (YLMG1)
Identifier: 13.6.1.6
Parent bin: Cell cycle organisation > organelle division > plastid division
